Organism: Chlamydomonas reinhardtii
Source: MapMan bin assignment (MapMan 3, JGI v5.5)

Synthesis-degradation (1):
- CHLRE_06g287650v5 (uncharacterized protein)

MapMan bin: cell > organisation;hormone metabolism > ethylene
Parent bin: cell > organisation;hormone metabolism
Child terms with annotated genes: cell > organisation;hormone metabolism > ethylene > synthesis-degradation (1)
